Organism: Ciconia maguari. Proteins placed by automatic annotation (unreviewed entries).

Member: succinate-semialdehyde dehydrogenase (NAD(+)) (EC 1.2.1.24); succinate-semialdehyde dehydrogenase [NAD(P)(+)] (EC 1.2.1.16). Genes: Aldh5a1 (CICMAG_R02488, A0A7L0AWA3)
  succinate semialdehyde + NAD(+) + H2O = succinate + NADH + 2 H(+) [RHEA:13217]

Pathway: 4-aminobutanoate degradation (amino-acid degradation) in Ciconia maguari.
